Ubiquinone biosynthesis in Candidatus Profftia tarda

Genome GCF_904848675.1 (Gammaproteobacteria); 6 of 9 orthologous groups present.

- UbiA, 4-hydroxybenzoate polyprenyltransferase (COG0382; EC 2.5.1.39): KTT71_RS01965 (WP_216782195.1, 286 aa)
  an all-trans-polyprenyl diphosphate + 4-hydroxybenzoate = a 4-hydroxy-3-(all-trans-polyprenyl)benzoate + diphosphate
- UbiD, 3-polyprenyl-4-hydroxybenzoate decarboxylase catalytic subunit (COG0043; EC 4.1.1.98): KTT71_RS01295 (WP_216782672.1, 488 aa)
  a 4-hydroxy-3-(all-trans-polyprenyl)benzoate + H(+) = a 2-(all-trans-polyprenyl)phenol + CO2
- UbiX, 3-polyprenyl-4-hydroxybenzoate decarboxylase partner subunit (COG0163; EC 2.5.1.129): KTT71_RS03015 (WP_216782372.1, 192 aa)
  dimethylallyl phosphate + FMNH2 = prenylated FMNH2 + phosphate
- UbiH, 2-polyprenyl-6-methoxyphenol hydroxylase (COG0654; EC 1.14.13.240): KTT71_RS00995 (WP_216782620.1, 400 aa), KTT71_RS01000 (WP_216782621.1, 392 aa), KTT71_RS01470 (WP_216782702.1, 392 aa)
  a 2-(all-trans-polyprenyl)phenol + NADPH + O2 + H(+) = a 3-(all-trans-polyprenyl)benzene-1,2-diol + NADP(+) + H2O
- AarF, Probable protein kinase of UbiI (COG0661): KTT71_RS03340 (WP_216782427.1, 547 aa)
- UbiG, 2-polyprenyl-6-hydroxyphenol methylase (COG2227; EC 2.1.1.222): KTT71_RS00340 (WP_216782719.1, 226 aa)
  a 3-(all-trans-polyprenyl)benzene-1,2-diol + S-adenosyl-L-methionine = a 2-methoxy-6-(all-trans-polyprenyl)phenol + S-adenosyl-L-homocysteine + H(+)
Not found in this genome: UbiC (COG3161), COQ7 (COG2941), COQ4 (COG5031)
